# Cell wall organisation > lignin > monolignol biosynthesis > cinnamyl-alcohol dehydrogenase

Organism: Brassica oleracea
Source: MapMan bin assignment (PLAZA 5.0)

Genes assigned to this bin (3):
- BolC1t00442H
- BolC5t33283H
- BolC7t46471H

Identifier: 21.6.1.8
Parent bin: Cell wall organisation > lignin > monolignol biosynthesis
